Pathway: Ribosome - Synechocystis sp. PCC 6803
KEGG pathway syn03010
Organism: Synechocystis sp. PCC 6803 (Prokaryotes > Bacteria > Cyanobacteriota > Synechocystis)
Projected from a reference pathway through KEGG orthologs, so not all of it need apply to this organism.
Class: Genetic Information Processing > Translation

[Genes]
* rrn16Sa: 16S ribosomal RNA [K01977]
* rrn16Sb: 16S ribosomal RNA [K01977]
* rrn23Sa: 23S ribosomal RNA [K01980]
* rrn23Sb: 23S ribosomal RNA [K01980]
* rrn5Sa: 5S ribosomal RNA [K01985]
* rrn5Sb: 5S ribosomal RNA [K01985]
* rps1 (slr1356): 30S ribosomal protein S1 [K02945]
* rps1 (slr1984): 30S ribosomal protein S1 [K02945]
* rps2 (sll1260): 30S ribosomal protein S2 [K02967]
* rps3 (sll1804): 30S ribosomal protein S3 [K02982]
* rps4 (slr0469): 30S ribosomal protein S4 [K02986]
* rps5 (sll1812): 30S ribosomal protein S5 [K02988]
* rps6 (sll1767): 30S ribosomal protein S6 [K02990]
* rps7 (sll1097): 30S ribosomal protein S7 [K02992]
* rps8 (sll1809): 30S ribosomal protein S8 [K02994]
* rps9 (sll1822): 30S ribosomal protein S9 [K02996]
* rps10 (sll1101): 30S ribosomal protein S10 [K02946]
* rps11 (sll1817): 30S ribosomal protein S11 [K02948]
* rps12 (sll1096): 30S ribosomal protein S12 [K02950]
* rps13 (sll1816): 30S ribosomal protein S13 [K02952]
* rps14 (slr0628): 30S ribosomal protein S14 [K02954]
* rps15 (ssl1784): 30S ribosomal protein S15 [K02956]
* rps16 (ssr0482): 30S ribosomal protein S16 [K02959]
* rps17 (ssl3437): 30S ribosomal protein S17 [K02961]
* rps18 (ssr1399): 30S ribosomal protein S18 [K02963]
* rps19 (ssl3432): 30S ribosomal protein S19 [K02965]
* rps20 (ssl2233): 30S ribosomal protein S20 [K02968]
* rps21 (ssl0601): 30S ribosomal protein S21 [K02970]
* slr0923: hypothetical protein [K19032]
* rpl1 (sll1744): 50S ribosomal protein L1 [K02863]
* rpl2 (sll1802): 50S ribosomal protein L2 [K02886]
* rpl3 (sll1799): 50S ribosomal protein L3 [K02906]
* rpl4 (sll1800): 50S ribosomal protein L4 [K02926]
* rpl5 (sll1808): 50S ribosomal protein L5 [K02931]
* rpl6 (sll1810): 50S ribosomal protein L6 [K02933]
* rpl9 (sll1244): 50S ribosomal protein L9 [K02939]
* rpl10 (sll1745): 50S ribosomal protein L10 [K02864]
* rpl11 (sll1743): 50S ribosomal protein L11 [K02867]
* rpl12 (sll1746): 50S ribosomal protein L12 [K02935]
* rpl13 (sll1821): 50S ribosomal protein L13 [K02871]
* rpl14 (sll1806): 50S ribosomal protein L14 [K02874]
* rpl15 (sll1813): 50S ribosomal protein L15 [K02876]
* rpl16 (sll1805): 50S ribosomal protein L16 [K02878]
* rpl17 (sll1819): 50S ribosomal protein L17 [K02879]
* rpl18 (sll1811): 50S ribosomal protein L18 [K02881]
* rpl19 (sll1740): 50S ribosomal protein L19 [K02884]
* rpl20 (sll0767): 50S ribosomal protein L20 [K02887]
* rpl21 (slr1678): 50S ribosomal protein L21 [K02888]
* rpl22 (sll1803): 50S ribosomal protein L22 [K02890]
* rpl23 (sll1801): 50S ribosomal protein L23 [K02892]
* rpl24 (sll1807): 50S ribosomal protein L24 [K02895]
* sll1824: unknown protein [K02897]
* rpl27 (ssr2799): 50S ribosomal protein L27 [K02899]
* rpl28 (ssr1604): 50S ribosomal protein L28 [K02902]
* rpl29 (ssl3436): 50S ribosomal protein L29 [K02904]
* rpl31 (ssl3445): 50S ribosomal protein L31 [K02909]
* rps32 (ssr1736): 50S ribosomal protein L32 [K02911]
* rpl33 (ssr1398): 50S ribosomal protein L33 [K02913]
* rpl34 (smr0011): 50S ribosomal protein L34 [K02914]
* rpl35 (ssl1426): 50S ribosomal protein L35 [K02916]
* rpl36 (sml0006): 50S ribosomal protein L36 [K02919]

[References]
* Ban N et al. Placement of protein and RNA structures into a 5 A-resolution map of the 50S ribosomal subunit. Nature 400:841-847 (1999) doi:10.1038/23641
* Clemons WM Jr et al. Structure of a bacterial 30S ribosomal subunit at 5.5 A resolution. Nature 400:833-840 (1999) doi:10.1038/23631
* Cate JH et al. X-ray crystal structures of 70S ribosome functional complexes. Science 285:2095-2104 (1999) doi:10.1126/science.285.5436.2095
* Ban N et al. The complete atomic structure of the large ribosomal subunit at 2.4 A resolution. Science 289:905-920 (2000) doi:10.1126/science.289.5481.905
* Nissen P et al. The structural basis of ribosome activity in peptide bond synthesis. Science 289:920-930 (2000) doi:10.1126/science.289.5481.920
* Wimberly BT et al. Structure of the 30S ribosomal subunit. Nature 407:327-339 (2000) doi:10.1038/35030006
* Carter AP et al. Functional insights from the structure of the 30S ribosomal subunit and its interactions with antibiotics. Nature 407:340-348 (2000) doi:10.1038/35030019
